# Flagellar assembly - Bdellovibrio sp. qaytius
KEGG pathway bdq02040
Organism: Bdellovibrio sp. qaytius (Prokaryotes > Bacteria > Bdellovibrionota > Bdellovibrio)
Genes are placed on KEGG's reference pathway by orthology. The organism may not use every step.
Class: Cellular Processes > Cell motility

Genes:
- CIK05_14035: flagellar hook-basal body complex protein FliE [K02408]
- fliF (CIK05_14030): flagellar M-ring protein FliF [K02409]
- fliG (CIK05_14025): flagellar motor switch protein FliG [K02410]
- CIK05_14020: hypothetical protein [K02411]
- fliI (CIK05_14015): flagellum-specific ATP synthase FliI [K02412; EC 7.4.2.8]
- fliJ (CIK05_14010): flagellar export protein FliJ [K02413]
- CIK05_14000: hypothetical protein [K02414]
- CIK05_13720: flagellar protein FliL [K02415]
- CIK05_04000: flagellar protein FliL [K02415]
- fliM (CIK05_13715): flagellar motor switch protein FliM [K02416]
- fliN (CIK05_13710): flagellar motor switch protein FliN [K02417]
- CIK05_13705: polar flagellar assembly protein FliO [K02418]
- fliP (CIK05_13700): flagellar biosynthetic protein FliP [K02419]
- fliQ (CIK05_13695): flagellar biosynthetic protein FliQ [K02420]
- fliR (CIK05_13690): flagellar biosynthetic protein FliR [K02421]
- flhA (CIK05_13680): flagellar biosynthesis protein FlhA [K02400]
- flhB (CIK05_13685): flagellar biosynthesis protein FlhB [K02401]
- flgA (CIK05_02660): flagella basal body P-ring formation protein FlgA [K02386]
- flgB (CIK05_14045): flagellar basal body rod protein FlgB [K02387]
- flgC (CIK05_14040): flagellar basal body rod protein FlgC [K02388]
- CIK05_13995: flagellar biosynthesis protein FlgD [K02389]
- CIK05_13985: flagellar hook protein FlgE [K02390]
- flgF (CIK05_02650): flagellar basal-body rod protein FlgF [K02391]
- flgG (CIK05_02655): flagellar basal-body rod protein FlgG [K02392]
- CIK05_02665: hypothetical protein [K02393]
- flgI (CIK05_02670): flagellar biosynthesis protein FlgA [K02394]
- CIK05_02675: flagellar biosynthesis protein FlgJ [K02395]
- flgK (CIK05_02690): flagellar hook-associated protein FlgK [K02396]
- flgL (CIK05_02695): flagellar hook-associated protein 3 [K02397]
- CIK05_02855: flagellin FliC [K02406]
- CIK05_02860: flagellin FliC [K02406]
- CIK05_02870: flagellin FliC [K02406]
- CIK05_13385: flagellin FliC [K02406]
- CIK05_14365: flagellin FliC [K02406]
- CIK05_14370: flagellin FliC [K02406]
- CIK05_12530: flagellin FliC [K02406]
- CIK05_02885: flagellar hook associated protein [K02407]
- fliS (CIK05_02890): flagellar export chaperone FliS [K02422]
- motA (CIK05_03080): flagellar motor stator protein MotA [K02556]
- CIK05_13660: hypothetical protein [K02556]
- CIK05_03085: chemotaxis protein MotB [K02557]
- flgM (CIK05_02680): flagellar biosynthesis anti-sigma factor FlgM [K02398]
- CIK05_01715: RNA polymerase sigma factor RpoD [K03086]
- rpoN (CIK05_12955): RNA polymerase sigma-54 factor [K03092]
- CIK05_13665: FliA/WhiG family RNA polymerase sigma factor [K02405]
